Lipoprotein biosynthesis (diacylglyceryl transfer) in Mariprofundus erugo

Class: Protein modification. Proteins placed by automatic annotation (unreviewed entries).

Member: phosphatidylglycerol--prolipoprotein diacylglyceryl transferase (EC 2.5.1.145). Genes: lgt (FEF65_03615, A0A5R9GV93)
  L-cysteinyl-[prolipoprotein] + a 1,2-diacyl-sn-glycero-3-phospho-(1'-sn-glycerol) = an S-1,2-diacyl-sn-glyceryl-L-cysteinyl-[prolipoprotein] + sn-glycerol 1-phosphate + H(+) [RHEA:56712]
